Progesterone Action Pathway (SMP0126529, PW128128)

Organism: Homo sapiens
Category: Metabolite Pathway / Drug Action

Description
Progesterone is a hormone naturally occurring in females. This molecule is essential for endometrial receptivity, embryo implantation, and the successful establishment of pregnancy. It is used as an oral drug as a contraceptive to prevent ovulation and fertilization in certain formulations, as well as a promoter/supporter of pregnancy in other formulations. Pharmaceutical progesterone is made from a plant source as a starting material and is chemically identical to progesterone of human ovarian origin. Progesterone binds its receptor (located both on the membrane and in the cytosol) which activates a signaling pathway resulting in a lower release of GnRH by the hypothalamus. The lower concentration of GnRH results in the transcription of less LH and FSH hormones by the pituitary gland. The overall effect is that the ovaries can't release an egg (no ovulation) and the cervical mucus thicken to be unfavorable for sperm penetration. This drug is administered as an oral tablet/capsule for contraception and as a vaginal gel/insert to maintain the pregnancy.

Reactions among these elements
1. 17-Hydroxyprogesterone => Androstenedione; catalysed by Steroid 17-alpha-hydroxylase/17,20 lyase (CYP17A1)
2. 17a-Hydroxypregnenolone => Dehydroepiandrosterone; catalysed by Steroid 17-alpha-hydroxylase/17,20 lyase (CYP17A1)
3. Adenosine triphosphate => cAMP + Pyrophosphate; catalysed by Guanine nucleotide-binding protein alpha (GNAS), Adenylate cyclase bound to G(s) subunit alpha (ADCY2, GNAS), Adenylate cyclase type 1 (ADCY1), Adenylyl cyclase complex (ADCY1, ADCY2, ADCY3, ADCY5, ADCY6, ADCY7, ADCY8, ADCY9, ADCY4)
4. Adenosine triphosphate => cAMP; catalysed by Guanine nucleotide-binding protein alpha (GNAS)
5. Adenosine triphosphate => cAMP + 2 Phosphate; catalysed by Adenylate cyclase type 1 (ADCY1)

Proteins
Lutropin subunit beta (LHB, P01229); KiSS-1 receptor (KISS1R, Q969F8); Gonadotropin-releasing hormone receptor (GNRHR, P30968); Early growth response protein 1 (EGR1, P18146); Cyclic AMP-dependent transcription factor ATF-3 (ATF3, P18847); Splicing factor 1 (SF1, Q15637); Follitropin subunit beta (FSHB, P01225); Glycoprotein hormones alpha chain (CGA, P01215); Catenin beta-1 (CTNNB1, P35222); Proto-oncogene c-Fos (FOS, P01100); Transcription factor AP-1 (JUN, P05412); Lutropin-choriogonadotropic hormone receptor (LHCGR, P22888); Follicle-stimulating hormone receptor (FSHR, P23945); Guanine nucleotide-binding protein G(s) subunit alpha isoforms short (GNAS, P63092); Guanine nucleotide-binding protein G(I)/G(S)/G(O) subunit gamma-12 (GNG12, Q9UBI6); Guanine nucleotide-binding protein G(i) subunit alpha-1 (GNAI1, P63096); Guanine nucleotide-binding protein G(I)/G(S)/G(T) subunit beta-1 (GNB1, P62873); Adenylate cyclase type 1 (ADCY1, Q08828); cAMP-dependent protein kinase catalytic subunit alpha (PRKACA, P17612); cAMP-dependent protein kinase catalytic subunit gamma (PRKACG, P22612); cAMP-dependent protein kinase catalytic subunit beta (PRKACB, P22694); Steroidogenic acute regulatory protein, mitochondrial (STAR, P49675); Membrane-associated progesterone receptor component 1 (PGRMC1, O00264); Transcription factor Sp1 (SP1, P08047); Testosterone 17-beta-dehydrogenase 3 (HSD17B3, P37058); Estradiol 17-beta-dehydrogenase 1 (HSD17B1, P14061); Cytochrome P450 1B1 (CYP1B1, Q16678); Cytochrome P450 1A1 (CYP1A1, P04798); Steroid 17-alpha-hydroxylase/17,20 lyase (CYP17A1, P05093); ATP-sensitive inward rectifier potassium channel 12 (KCNJ12, Q14500); Phospholipase B

Genes in the diagram
GNRH1, KISS1, PLB1

Compounds and other labels in the diagram
1,2-Diacyl-sn-glycerol (dioctadecanoyl, n-C18:0); 17-Hydroxyprogesterone; 17a-Hydroxypregnenolone; 2-Hydroxyestradiol; 4-Hydroxyestradiol; 5-Androstenediol; Adenosine triphosphate; Androstenedione; Calcium; Cholesterol; Dehydroepiandrosterone; Estrogen; Estrone; Glycoprotein; Inhibition; Inositol 1,4,5-trisphosphate; Magnesium; PIP2(16:0/16:2(9Z,12Z)); Potassium; Pregnenolone; Progesterone; Pyrophosphate; Testosterone; Water

References
PMID 29126136, PMID 27567593, PMID 23071418, PMID 30013421, PMID 36758768, PMID 15653466, PMID 16705068, PMID 19116240, PMID 3024157, PMID 3025870, PMID 3500022, PMID 3274893, PMID 2779585, PMID 2139411, PMID 2082186, PMID 9709959, PMID 8075637